Organism: Triticum turgidum
Source: MapMan bin assignment (PLAZA 5.0)

Genes assigned to this bin (4):
TRITD5Bv1G222580 TRITD5Av1G177290 TRITD5Av1G223080 TRITD5Bv1G166570

MapMan bin: RNA processing > pre-mRNA splicing > spliceosome-associated non-snRNP MOS4-associated complex (MAC) > core components > component CDC5/MAC1
Identifier: 16.2.5.1.2
Parent bin: RNA processing > pre-mRNA splicing > spliceosome-associated non-snRNP MOS4-associated complex (MAC) > core components
